Rhizobium rhizogenes A4

Carbohydrate-active enzymes of this genome, by CAZy family (locus or protein name [GenBank protein]).
Taxonomy ID: 359
Lineage: cellular organisms; Bacteria; Pseudomonadati; Pseudomonadota; Alphaproteobacteria; Hyphomicrobiales; Rhizobiaceae; Martinezella
Glycoside Hydrolases (GH) in 66 proteins; GlycosylTransferases (GT) in 78 proteins; Carbohydrate Esterases (CE) in 4 proteins; Carbohydrate-Binding Modules (CBM) in 6 proteins

GH1
  EML492_13470 [QUE79050.1]
GH2
  EML492_24960 [QUE84380.1]
  EML492_16880 [QUE79668.1]
  EML492_08645 [QUE81846.1]
  EML492_29305 [QUE82990.1]
GH3
  EML492_22585 [QUE84574.1]
  EML492_22825 [QUE83993.1]
  EML492_23825 [QUE84595.1]
  EML492_24165 [QUE84229.1]
  EML492_22770 [QUE83984.1]
  EML492_06780 (NagZ) [QUE81503.1]
GH4
  EML492_24995 [QUE84387.1]
  EML492_24970 [QUE84382.1]
GH5
  EML492_17285 [QUE79745.1]
  EML492_19150 [QUE82323.1]
GH8
  EML492_31580 [QUE83414.1]
GH13
  EML492_01310 [QUE80473.1]
  EML492_11095 [QUE78602.1]
GH16
  EML492_20450 [QUE83563.1]
  EML492_25680 [QUE84514.1]
  EML492_24865 [QUE84363.1]
  EML492_21825 [QUE83815.1]
  EML492_22570 [QUE83949.1]
  EML492_27680 [QUE82690.1]
GH20
  EML492_19230 [QUE80093.1]
GH23
  EML492_27350 [QUE82626.1]
  EML492_04120 [QUE81005.1]
  EML492_10055 [QUE82106.1]
  EML492_10030 [QUE82102.1]
GH24
  EML492_03965 [QUE80975.1]
GH25
  EML492_22920 [QUE84011.1]
  EML492_22915 [QUE84010.1]
  EML492_22295 [QUE83907.1]
  EML492_10075 [QUE82109.1]
  EML492_02230 [QUE80645.1]
GH26
  EML492_21795 [QUE83811.1]
GH29
  EML492_30945 [QUE83296.1]
GH33
  EML492_27945 [QUE84640.1]
GH36
  EML492_29930 [QUE83105.1]
GH38
  EML492_29370 [QUE83002.1]
GH42
  EML492_29920 [QUE83103.1]
  EML492_26975 [QUE82558.1]
GH43+CBM91
  EML492_08625 [QUE81842.1]
GH51
  EML492_25315 [QUE84448.1]
GH63
  EML492_24115 [QUE84219.1]
GH78
  EML492_16200 [QUE79543.1]
GH94
  EML492_29310 [QUE82991.1]
GH102
  EML492_18155 [QUE79900.1]
GH103
  EML492_14415 [QUE79217.1]
  EML492_10080 [QUE82110.1]
  EML492_13095 [QUE78979.1]
  EML492_17990 [QUE79867.1]
GH106
  EML492_22865 [QUE84001.1]
GH108
  EML492_06030 [QUE81364.1]
GH127
  EML492_27280 [QUE82613.1]
GH144
  EML492_16390 [QUE79578.1]
GH154
  EML492_16815 [QUE79656.1]
GHnc
  EML492_32875 [QUE85029.1]
  EML492_01200 [QUE82155.1]
  EML492_16825 [QUE79658.1]
  EML492_17500 [QUE82306.1]
GT1
  EML492_25035 [QUE84395.1]
  EML492_25025 [QUE84393.1]
  EML492_27255 [QUE82609.1]
GT2
  EML492_24855 [QUE84361.1]
  EML492_24885 [QUE84366.1]
  EML492_24895 [QUE84368.1]
  EML492_25655 [QUE84509.1]
  EML492_31570 (BcsA) [QUE83412.1]
  EML492_21840 [QUE83818.1]
  EML492_25490 [QUE84480.1]
  EML492_21780 [QUE83808.1]
  EML492_24850 [QUE84360.1]
  EML492_24845 [QUE84359.1]
  EML492_19415 [QUE80126.1]
  EML492_16425 [QUE79584.1]
  EML492_25945 [QUE82365.1]
  EML492_26895 [QUE82542.1]
  EML492_25940 [QUE82364.1]
  EML492_17620 [QUE79800.1]
  EML492_05085 [QUE81189.1]
  EML492_03505 [QUE80888.1]
  EML492_09645 [QUE82033.1]
GT4
  EML492_30895 [QUE83286.1]
  EML492_25620 [QUE84615.1]
  EML492_25685 [QUE84515.1]
  EML492_25030 [QUE84394.1]
  EML492_26640 [QUE84628.1]
  EML492_25085 [QUE84403.1]
  EML492_25675 [QUE84513.1]
  EML492_16420 [QUE79583.1]
  EML492_09830 [QUE82064.1]
  EML492_17645 [QUE79805.1]
  EML492_04900 [QUE81155.1]
  EML492_17640 [QUE79804.1]
  EML492_17685 [QUE79813.1]
  EML492_10540 [QUE78498.1]
  EML492_11130 [QUE82235.1]
  EML492_26600 [QUE82489.1]
  EML492_04915 [QUE81158.1]
GT4+GT4
  EML492_26565 [QUE82483.1]
GT4+GTnc
  EML492_25645 [QUE84507.1]
GT5
  EML492_13255 (GlgA) [QUE79009.1]
GT8
  EML492_12580 [QUE82246.1]
GT19
  EML492_07215 (LpxB) [QUE81579.1]
GT20
  EML492_19825 (OtsA) [QUE80203.1]
GT25
  EML492_12990 [QUE82252.1]
  EML492_12490 [QUE78866.1]
  EML492_19165 [QUE80080.1]
GT25+GH16
  EML492_22560 [QUE83947.1]
GT26
  EML492_01275 [QUE80466.1]
GT28
  EML492_09970 (MurG) [QUE82091.1]
GT30
  EML492_01880 (WaaA) [QUE80581.1]
GT35
  EML492_13240 [QUE79006.1]
GT41
  EML492_20005 [QUE83479.1]
  EML492_01145 [QUE80441.1]
GT45
  EML492_09260 [QUE81962.1]
GT51
  EML492_14275 [QUE82266.1]
  EML492_03310 [QUE80851.1]
  EML492_19360 (PbpC) [QUE80115.1]
  EML492_17100 (MtgA) [QUE82297.1]
  EML492_05485 [QUE81260.1]
GT70
  EML492_10285 [QUE78453.1]
GT73
  EML492_10550 [QUE78500.1]
GT83
  EML492_21900 [QUE83829.1]
  EML492_03500 [QUE80887.1]
GT84+GH189+GH94
  EML492_17230 [QUE79734.1]
GT107
  EML492_09585 [QUE82219.1]
GT107+GT107
  EML492_26605 [QUE82490.1]
GT119
  EML492_09975 (FtsW) [QUE82092.1]
GT121
  EML492_17440 [QUE79769.1]
GTnc
  EML492_24860 [QUE84362.1]
  EML492_21885 [QUE83826.1]
  EML492_22555 [QUE83946.1]
  EML492_10545 [QUE78499.1]
  EML492_12445 [QUE78858.1]
  EML492_09265 [QUE81963.1]
  EML492_02020 [QUE80605.1]
CE4
  EML492_04535 [QUE81087.1]
  EML492_11300 (PuuE) [QUE78641.1]
CE9
  EML492_16975 (NagA) [QUE79687.1]
CE11
  EML492_09925 [QUE82082.1]
CBM48+GH13
  EML492_13265 (GlgX) [QUE79011.1]
  EML492_13245 (GlgB) [QUE79007.1]
CBM50
  EML492_13055 [QUE78971.1]
  EML492_04290 [QUE81038.1]
CBM50+CBM50
  EML492_06825 [QUE81512.1]